Pathway: Protein export - Paenibacillus lentus
KEGG pathway plen03060
Organism: Paenibacillus lentus (Prokaryotes > Bacteria > Bacilli > Paenibacillus)
The steps and any description are KEGG's general ones. This genome's genes are matched to them by orthology.
Class: Genetic Information Processing > Folding, sorting and degradation

The protein export is the active transport of proteins from the cytoplasm to the exterior of the cell, or to the periplasmic compartment in Gram-negative bacteria. The sec dependent pathway is the general protein export system that transports newly synthesized proteins into or across the cell membrane. The translocation channel is formed from a conserved trimeric membrane protein complex, called the Sec61/SecY complex. The twin-arginine translocation (Tat) pathway is another protein transport system that transports folded proteins in bacteria, archaea, and chloroplasts. Many Tat systems comprise three functionally different membrane proteins, TatA, TatB, and TatC, but TatA and TatE seem to have overlapping functions, with TatA having by far the more important role.

Genes:
  secY (EIM92_07350): preprotein translocase subunit SecY [K03076]
  secE (EIM92_07175): preprotein translocase subunit SecE [K03073]
  secG (EIM92_03675): preprotein translocase subunit SecG [K03075]
  secD (EIM92_10565): protein translocase subunit SecD [K03072]
  secF (EIM92_10570): protein translocase subunit SecF [K03074]
  yajC (EIM92_10540): preprotein translocase subunit YajC [K03210]
  yidC (EIM92_04705): membrane protein insertase YidC [K03217]
  secA (EIM92_06655): preprotein translocase subunit SecA [K03070; EC 7.4.2.8]
  EIM92_11190: accessory Sec system translocase SecA2 [K03070; EC 7.4.2.8]
  EIM92_17995: signal recognition particle protein [K03106; EC 3.6.5.4]
  ffs (EIM92_04025): signal recognition particle sRNA large type [K01983]
  ftsY (EIM92_18010): signal recognition particle-docking protein FtsY [K03110]
  EIM92_09290: twin-arginine translocase TatA/TatE family subunit [K03116]
  EIM92_09650: hypothetical protein [K03116]
  tatA (EIM92_03510): twin-arginine translocase TatA/TatE family subunit [K03116]
  tatC (EIM92_09655): twin-arginine translocase subunit TatC [K03118]
  tatC (EIM92_03515): twin-arginine translocase subunit TatC [K03118]
  lepB (EIM92_14660): signal peptidase I [K03100; EC 3.4.21.89]
  lepB (EIM92_17955): signal peptidase I [K03100; EC 3.4.21.89]
  lepB (EIM92_00345): signal peptidase I [K03100; EC 3.4.21.89]
  EIM92_12685: lipoprotein signal peptidase [K03101; EC 3.4.23.36]
  EIM92_08875: signal peptidase I [K13280; EC 3.4.21.89]
